Glycogen biosynthesis in Alteribacter keqinensis

Class: Glycan biosynthesis. Proteins placed by automatic annotation (unreviewed entries).

Member: glucose-1-phosphate adenylyltransferase (EC 2.7.7.27). Genes: glgC (EBO34_10895, A0A3M7TXR4)
  alpha-D-glucose 1-phosphate + ATP + H(+) = ADP-alpha-D-glucose + diphosphate [RHEA:12120]
Member: starch synthase (EC 2.4.1.21). Genes: glgA (EBO34_10905, A0A3M7TZJ0)
  [(1->4)-alpha-D-glucosyl](n) + ADP-alpha-D-glucose = [(1->4)-alpha-D-glucosyl](n+1) + ADP + H(+) [RHEA:18189]
Other members. Genes: glgB (EBO34_10890, A0A3M7TYR1)
